One subsystem of Gut microbiome atlas model msp_0018, a genome-scale metabolic model of Eisenbergiella massiliensis (metagenomic species pangenome msp_0018): 7 reactions.
The model file names no subsystems; reactions are grouped by the subsystem or pathway that their identifiers have in BiGG, VMH, KEGG or MetaCyc, so a group may be only a fragment of its pathway.

reaction | equation | compartment | EC | gene rule | PMID
rxn03644 | D-arabino-6-Phospho-hex-3-ulose <-> D-fructose-6-phosphate | cytosol | 5.-.-.- | - | -
ATP:D-fructose-6-phosphate 1-phosphotransferase | ATP + D-fructose-6-phosphate -> ADP + D-fructose-1,6-bisphosphate | cytosol | 2.7.1.11 | - | -
D-Fructose-1,6-bisphosphate 1-phosphohydrolase | H2O + D-fructose-1,6-bisphosphate -> Phosphate + H+ + D-fructose-6-phosphate | cytosol | 3.1.3.11 | - | -
D-Fructose-1,6-bisphosphate D-glyceraldehyde-3-phosphate-lyase | D-fructose-1,6-bisphosphate <-> Glycerone-phosphate + Glyceraldehyde3-phosphate | cytosol | 4.1.2.13 | - | -
Hydrogen:(acceptor) oxidoreductase | Coenzyme F420 + H2 -> Reduced coenzyme F420 | cytosol | 1.12.98.1 | - | -
rxn07849 | H2O + Formylmethanofuran <-> Formate + Methanofuran | cytosol | 1.2.99.5 | - | -
Formate:NADP+ oxidoreductase | NADP + Formate -> NADPH + CO2 | cytosol | 1.2.1.43 | - | -

Subsystem: Methane metabolism